One subsystem of EMBL GEMs Arthrobacter enclensis NIO 1008, a genome-scale metabolic model of Arthrobacter enclensis NIO 1008: 14 reactions and 8 genes.
The model file names no subsystems; reactions are grouped by the subsystem or pathway that their identifiers have in BiGG, VMH, KEGG or MetaCyc, so a group may be only a fragment of its pathway.

1. Aldehyde dehydrogenase  propanal  NAD
   H2O + NAD+ + Propanal => 2 H+ + NADH + Propionate (n-C3:0)  (cytosol)
   Genes: WP_058269788.1

2. Arabinose reductase, EC 1.1.1.2, 1.1.1.21
   L-Arabinose + H+ + NADPH <=> NADP+ + L Arabinitol  (cytosol)
   Genes: WP_058267398.1 or WP_058268800.1

3. Beta glucosidase  cellobiose, EC 3.2.1.21, 3.2.1.74
   H2O + Cellobiose => 2 D-Glucose  (extracellular space)
   Genes: WP_058268193.1

4. Beta glucosidase  methyl alpha D glucoside, EC 3.2.1.21
   H2O + Alpha Methyl D glucoside => D-Glucose + Methanol  (extracellular space)
   Genes: WP_058268193.1

5. Beta glucosidase, EC 3.2.1.21
   H2O + Beta Methylglucoside => D-Glucose + Methanol  (extracellular space)
   Genes: WP_058268193.1

6. FORAMD, EC 3.5.1.49
   H2O + Formamide => Formate + Ammonium  (cytosol)
   Genes: WP_058268455.1

7. Glucarate dehydratase, EC 4.2.1.40
   D-Glucarate => H2O + 5 Dehydro 4 deoxy D glucarate  (cytosol)
   Genes: WP_058268241.1

8. 5 dehydro 4 deoxyglucarate aldolase, EC 4.1.2.20
   5 Dehydro 4 deoxy D glucarate => Pyruvate + 2 Hydroxy 3 oxopropanoate  (cytosol)

9. 2 hydroxy 3 oxopropionate reductase  NAD, EC 1.1.1, 1.1.1.60
   (R)-Glycerate + NAD+ <=> H+ + NADH + 2 Hydroxy 3 oxopropanoate  (cytosol)

10. Glyoxalate carboligase, EC 4.1.1.47
   2 Glyoxylate + H+ => CO2 + 2 Hydroxy 3 oxopropanoate  (cytosol)
   Genes: WP_058268777.1

11. Gluconokinase, EC 2.7.1.12
   ATP + D Gluconate => 6-Phospho-D-gluconate + ADP + H+  (cytosol)

12. Alpha N arabinofuranosidase
   3 H2O + Alpha L Arabinan => 3 L-Arabinose  (extracellular space)
   Genes: WP_058268474.1

13. Methyl cis aconitase
   2-Methylcitrate <=> Methylisocitrate  (cytosol)

14. B phosphoglucomutase, EC 5.4.2.6
   Beta D glucose 6 phosphate <=> Beta D Glucose 1 phosphate  (cytosol)

Genes: WP_058269788.1, WP_058267398.1, WP_058268800.1, WP_058268193.1, WP_058268455.1, WP_058268241.1, WP_058268777.1, WP_058268474.1

Subsystem: Carbohydrates and related molecules